Menaquinone biosynthesis in Natrialba asiatica DSM 12278

Class: Quinol/quinone metabolism. Proteins placed by automatic annotation (unreviewed entries).

Sub-pathway: menaquinol from 1,4-dihydroxy-2-naphthoate
Step 1 of 2: 1,4-dihydroxy-2-naphthoate polyprenyltransferase (EC 2.5.1.74). Genes: menA (C481_10600, M0AQE3)
  an all-trans-polyprenyl diphosphate + 1,4-dihydroxy-2-naphthoate + H(+) = a 2-demethylmenaquinol + CO2 + diphosphate [RHEA:26478]

Not placed at a step:
Member: o-succinylbenzoate synthase (EC 4.2.1.113). Genes: menC (C481_10605, M0ARI5)
  (1R,6R)-6-hydroxy-2-succinyl-cyclohexa-2,4-diene-1-carboxylate = 2-succinylbenzoate + H2O [RHEA:10196]
Member: 1,4-dihydroxy-2-naphthoyl-CoA synthase (EC 4.1.3.36). Genes: menB (C481_10585, M0ASK9)
  2-succinylbenzoyl-CoA + H(+) = 1,4-dihydroxy-2-naphthoyl-CoA + H2O [RHEA:26562]
